Upstream protein: HNF1A
Organism: Homo sapiens
Modification: phosphorylation
Evidence: text mining, prediction, high-throughput screens or automatic expansion of pathway diagrams; not curated as such by hand; the effect may be indirect
Protein name: Hepatocyte nuclear factor 1-alpha

Proteins and sites reported downstream:
- MTOR: Thr308 [REACH; PMID 25793983]